Siroheme biosynthesis in Streptomyces asoensis

Class: Porphyrin-containing compound metabolism. Proteins placed by automatic annotation (unreviewed entries).

Sub-pathway: sirohydrochlorin from precorrin-2
Step 1 of 1: precorrin-2 dehydrogenase (EC 1.3.1.76). Genes: cobA (G9272_09765, A0A6M4WK67)
  precorrin-2 + NAD(+) = sirohydrochlorin + NADH + 2 H(+) [RHEA:15613]
